Regulon: Lus10011430.g targets
Species: Linum usitatissimum
Database: PlantRegMap
Method: promoter motif matches that lie in conserved elements or pass the FunTFBS conservation filter

Targets with a functional binding site (FunTFBS) (11):
Lus10011971.g, Lus10024697.g, Lus10015857.g, Lus10025780.g, Lus10013178.g, Lus10023044.g, Lus10024698.g, Lus10034310.g, Lus10022138.g, Lus10035463.g, Lus10008715.g
